Organism: Canis lupus familiaris

Receptors in cell-cell communication lists:
- APP (Amyloid-beta precursor protein (Fragment)): listed by ConnectomeDB2025; inferred from the human pair; PMID 34515635
- FZD1: listed by ConnectomeDB2025; inferred from the human pair; PMID 25605717
- FZD2: listed by ConnectomeDB2025; inferred from the human pair; PMID 19910923, 25605717, 9389482
- FZD3: listed by ConnectomeDB2025; inferred from the human pair; PMID 39174501
- FZD4: listed by ConnectomeDB2025; inferred from the human pair; PMID 10990458, 25605717, 27458145, 28546512
- FZD5: listed by ConnectomeDB2025; inferred from the human pair; PMID 11092808, 25605717, 35295855, 37014927, 9054360
- FZD6 (Frizzled-6): listed by ConnectomeDB2025; inferred from the human pair; PMID 21665003, 24873871, 39174501
- FZD7: listed by ConnectomeDB2025; inferred from the human pair; PMID 10990458, 25605717
- FZD8: listed by ConnectomeDB2025; inferred from the human pair; PMID 20093360, 25605717
- FZD9: listed by ConnectomeDB2025; inferred from the human pair; PMID 27402827
- LRP5: listed by ConnectomeDB2025; inferred from the human pair; PMID 35295855
- LRP6: listed by ConnectomeDB2025; inferred from the human pair; PMID 19056682
- MCAM: listed by ConnectomeDB2025; inferred from the human pair; PMID 24335906
- PTK7: listed by ConnectomeDB2025; inferred from the human pair; PMID 26499793
- ROR1: listed by ConnectomeDB2025; inferred from the human pair; PMID 18287027
- ROR2: listed by ConnectomeDB2025; inferred from the human pair; PMID 12839624, 16602827, 38780011, 39229119
- RYK: listed by ConnectomeDB2025; inferred from the human pair; PMID 16723543, 29930766, 33178184
- TLR2 (Toll-like receptor 2): listed by ConnectomeDB2025; inferred from the human pair; PMID 31098409
- TLR4: listed by ConnectomeDB2025; inferred from the human pair; PMID 31098409
- TMEM67: listed by ConnectomeDB2025; inferred from the human pair; PMID 26035863
- VANGL2: listed by ConnectomeDB2025; inferred from the human pair; PMID 21316585

Ligand: WNT5A